# Efferocytosis - Paraburkholderia xenovorans LB400
KEGG pathway bxb04148
Organism: Paraburkholderia xenovorans LB400 (Prokaryotes > Bacteria > Betaproteobacteria > Paraburkholderia)
The steps and any description are KEGG's general ones. This genome's genes are matched to them by orthology.
Class: Cellular Processes > Transport and catabolism

Genes
DR64_7700: beta-eliminating lyase family protein [K01581; EC 4.1.1.17]
petA (DR64_2584): ubiquinol-cytochrome c reductase, iron-sulfur subunit [K00411; EC 7.1.1.8]
